Glycine cleavage in Gryllotalpicola protaetiae 2DFW10M-5

Genome GCF_003627055.1 (Actinomycetota); 5 of 5 orthologous groups present.

- GcvP1, Glycine cleavage system protein P (pyridoxal-binding), N-terminal domain (COG0403; EC 1.4.4.2): D7I44_RS02830 (WP_245980191.1, 953 aa)
  N(6)-[(R)-lipoyl]-L-lysyl-[glycine-cleavage complex H protein] + glycine + H(+) = N(6)-[(R)-S(8)-aminomethyldihydrolipoyl]-L-lysyl-[glycine-cleavage complex H protein] + CO2
- GcvP2, Glycine cleavage system protein P (pyridoxal-binding), C-terminal domain (COG1003; EC 1.4.4.2): D7I44_RS02830 (WP_245980191.1, 953 aa)
  N(6)-[(R)-lipoyl]-L-lysyl-[glycine-cleavage complex H protein] + glycine + H(+) = N(6)-[(R)-S(8)-aminomethyldihydrolipoyl]-L-lysyl-[glycine-cleavage complex H protein] + CO2
- GcvT, Glycine cleavage system protein T (aminomethyltransferase) (COG0404; EC 2.1.2.10): D7I44_RS02835 (WP_120788098.1, 381 aa)
  N(6)-[(R)-S(8)-aminomethyldihydrolipoyl]-L-lysyl-[protein] + (6S)-5,6,7,8-tetrahydrofolate = N(6)-[(R)-dihydrolipoyl]-L-lysyl-[protein] + (6R)-5,10-methylene-5,6,7,8-tetrahydrofolate + NH4(+)
- GcvH, Glycine cleavage system protein H (lipoate-binding) (COG0509): D7I44_RS18450 (WP_220093818.1, 123 aa)
- Lpd, Dihydrolipoyl dehydrogenase (COG1249; EC 1.8.1.4): D7I44_RS06275 (WP_120788705.1, 467 aa), D7I44_RS12420 (WP_120789783.1, 478 aa), D7I44_RS13025 (WP_120789888.1, 480 aa), D7I44_RS16845 (WP_120790549.1, 460 aa)
  N(6)-[(R)-dihydrolipoyl]-L-lysyl-[protein] + NAD(+) = N(6)-[(R)-lipoyl]-L-lysyl-[protein] + NADH + H(+)
